MapMan bin: Lipid metabolism > glycerolipid metabolism > diacylglycerol biosynthesis > phosphatidate phosphatase (LPP-beta)
Species: Zea mays
Database: MapMan bin assignment (MapMan store resource 537)
Identifier: 5.2.2.2
Parent bin: Lipid metabolism > glycerolipid metabolism > diacylglycerol biosynthesis

Genes assigned to this bin (1):
- LOC100276985 (putative lipid phosphate phosphatase beta)
